FMN biosynthesis in Chloroflexus aurantiacus J-10-fl

Class: Cofactor biosynthesis. Proteins placed by automatic annotation (unreviewed entries).

Sub-pathway: FMN from riboflavin (ATP route)
Step 1 of 1: riboflavin kinase (EC 2.7.1.26); FAD synthase (EC 2.7.7.2). Genes: Caur_2955 (A9WG00)
  riboflavin + ATP = FMN + ADP + H(+) [RHEA:14357]
  FMN + ATP + H(+) = FAD + diphosphate [RHEA:17237]
